Organism: Rhodobium orientis. Proteins placed by automatic annotation (unreviewed entries).

Sub-pathway: heme O from protoheme
Step 1 of 1: heme o synthase (EC 2.5.1.141). Genes: ctaB (CH339_08180, A0A327JRM6)
  heme b + (2E,6E)-farnesyl diphosphate + H2O = Fe(II)-heme o + diphosphate [RHEA:28070]

Pathway: heme O biosynthesis (porphyrin-containing compound metabolism) in Rhodobium orientis.
